One subsystem of 9597 (GEMsforTrophicLevels), a genome-scale metabolic model of Pan paniscus: 55 reactions and 10 genes.

1. Long-Chain-Fatty-Acid Coenzyme A Ligase, EC 6.2.1.3
   AMP + lauroyl-CoA + PPi <-> ATP + CoA + lauric acid  (endoplasmic reticulum)
   Genes: ACSL5 or MEIKIN or ACSL3 or ACSBG2 or ACSL4 or ACSBG1 or ACSL1 or ACSL6 or SLC27A2

2. Long-Chain-Fatty-Acid Coenzyme A Ligase, EC 6.2.1.3
   AMP + PPi + tridecanoyl-CoA <-> ATP + CoA + tridecylic acid  (endoplasmic reticulum)
   Genes: ACSL5 or MEIKIN or ACSL3 or ACSBG2 or ACSL4 or ACSBG1 or ACSL1 or ACSL6 or SLC27A2

3. Long-Chain-Fatty-Acid Coenzyme A Ligase, EC 6.2.1.3
   AMP + myristoyl-CoA + PPi <-> ATP + CoA + myristic acid  (endoplasmic reticulum)
   Genes: ACSL5 or MEIKIN or ACSL3 or ACSBG2 or ACSL4 or ACSBG1 or ACSL1 or ACSL6 or SLC27A2

4. Long-Chain-Fatty-Acid Coenzyme A Ligase, EC 6.2.1.3
   5-tetradecenoyl-CoA + AMP + PPi <-> ATP + CoA + physeteric acid  (endoplasmic reticulum)
   Genes: ACSL5 or MEIKIN or ACSL3 or ACSBG2 or ACSL4 or ACSBG1 or ACSL1 or ACSL6 or SLC27A2

5. Long-Chain-Fatty-Acid Coenzyme A Ligase, EC 6.2.1.3
   (9E)-tetradecenoic acid + ATP + CoA <-> (9E)-tetradecenoyl-CoA + AMP + PPi  (endoplasmic reticulum)
   Genes: ACSL5 or MEIKIN or ACSL3 or ACSBG2 or ACSL4 or ACSBG1 or ACSL1 or ACSL6 or SLC27A2

6. Long-Chain-Fatty-Acid Coenzyme A Ligase, EC 6.2.1.3
   (7Z)-tetradecenoic acid + ATP + CoA <-> (7Z)-tetradecenoyl-CoA + AMP + PPi  (endoplasmic reticulum)
   Genes: ACSL5 or MEIKIN or ACSL3 or ACSBG2 or ACSL4 or ACSBG1 or ACSL1 or ACSL6 or SLC27A2

7. Long-Chain-Fatty-Acid Coenzyme A Ligase, EC 6.2.1.3
   AMP + pentadecanoyl-CoA + PPi <-> ATP + CoA + pentadecylic acid  (endoplasmic reticulum)
   Genes: ACSL5 or MEIKIN or ACSL3 or ACSBG2 or ACSL4 or ACSBG1 or ACSL1 or ACSL6 or SLC27A2

8. HMR_2949, EC 6.2.1.3
   AMP + palmitoyl-CoA + PPi <-> ATP + CoA + palmitate  (endoplasmic reticulum)
   Genes: ACSL5 or MEIKIN or ACSL3 or ACSBG2 or ACSL4 or ACSBG1 or ACSL1 or ACSL6 or SLC27A2
   Evidence: PMID 8584017, 10548543, 17379924, 17681178

9. Long-Chain-Fatty-Acid Coenzyme A Ligase, EC 6.2.1.3
   7-hexadecenoyl-CoA + AMP + PPi <-> 7-palmitoleic acid + ATP + CoA  (endoplasmic reticulum)
   Genes: ACSL5 or MEIKIN or ACSL3 or ACSBG2 or ACSL4 or ACSBG1 or ACSL1 or ACSL6 or SLC27A2

10. HMR_2952, EC 6.2.1.3
   AMP + palmitoleoyl-CoA + PPi <-> ATP + CoA + palmitolate  (endoplasmic reticulum)
   Genes: ACSL5 or MEIKIN or ACSL3 or ACSBG2 or ACSL4 or ACSBG1 or ACSL1 or ACSL6 or SLC27A2
   Evidence: PMID 8584017, 9784915, 10479480

11. Long-Chain-Fatty-Acid Coenzyme A Ligase, EC 6.2.1.3
   AMP + heptadecanoyl-CoA + PPi <-> ATP + CoA + margaric acid  (endoplasmic reticulum)
   Genes: ACSL5 or MEIKIN or ACSL3 or ACSBG2 or ACSL4 or ACSBG1 or ACSL1 or ACSL6 or SLC27A2

12. Long-Chain-Fatty-Acid Coenzyme A Ligase, EC 6.2.1.3
   (10Z)-heptadecenoic acid + ATP + CoA <-> (10Z)-heptadecenoyl-CoA + AMP + PPi  (endoplasmic reticulum)
   Genes: ACSL5 or MEIKIN or ACSL3 or ACSBG2 or ACSL4 or ACSBG1 or ACSL1 or ACSL6 or SLC27A2

13. Long-Chain-Fatty-Acid Coenzyme A Ligase, EC 6.2.1.3
   9-heptadecenoyl-CoA + AMP + PPi <-> 9-heptadecylenic acid + ATP + CoA  (endoplasmic reticulum)
   Genes: ACSL5 or MEIKIN or ACSL3 or ACSBG2 or ACSL4 or ACSBG1 or ACSL1 or ACSL6 or SLC27A2

14. Long-Chain-Fatty-Acid Coenzyme A Ligase, EC 6.2.1.3
   AMP + PPi + stearoyl-CoA <-> ATP + CoA + stearate  (endoplasmic reticulum)
   Genes: ACSL5 or MEIKIN or ACSL3 or ACSBG2 or ACSL4 or ACSBG1 or ACSL1 or ACOT4 or ACSL6 or SLC27A2
   Evidence: PMID 8584017

15. HMR_2959, EC 6.2.1.3
   ATP + CoA + oleate -> AMP + oleoyl-CoA + PPi  (endoplasmic reticulum)
   Genes: ACSL5 or MEIKIN or ACSL3 or ACSBG2 or ACSL4 or ACSBG1 or ACSL1 or ACSL6 or SLC27A2
   Evidence: PMID 8584017

16. Long-Chain-Fatty-Acid Coenzyme A Ligase, EC 6.2.1.3
   (9E)-octadecenoyl-CoA + AMP + PPi <-> ATP + CoA + elaidate  (endoplasmic reticulum)
   Genes: ACSL5 or MEIKIN or ACSL3 or ACSBG2 or ACSL4 or ACSBG1 or ACSL1 or ACSL6 or SLC27A2

17. Long-Chain-Fatty-Acid Coenzyme A Ligase, EC 6.2.1.3
   (13Z)-octadecenoic acid + ATP + CoA <-> (13Z)-octadecenoyl-CoA + AMP + PPi  (endoplasmic reticulum)
   Genes: ACSL5 or MEIKIN or ACSL3 or ACSBG2 or ACSL4 or ACSBG1 or ACSL1 or ACSL6 or SLC27A2

18. Long-Chain-Fatty-Acid Coenzyme A Ligase, EC 6.2.1.3
   AMP + cis-vaccenoyl-CoA + PPi <-> ATP + cis-vaccenic acid + CoA  (endoplasmic reticulum)
   Genes: ACSL5 or MEIKIN or ACSL3 or ACSBG2 or ACSL4 or ACSBG1 or ACSL1 or ACSL6 or SLC27A2

19. Long-Chain-Fatty-Acid Coenzyme A Ligase, EC 6.2.1.3
   (6Z,9Z)-octadecadienoic acid + ATP + CoA <-> (6Z,9Z)-octadecadienoyl-CoA + AMP + PPi  (endoplasmic reticulum)
   Genes: ACSL5 or MEIKIN or ACSL3 or ACSBG2 or ACSL4 or ACSBG1 or ACSL1 or ACSL6 or SLC27A2

20. Long-Chain-Fatty-Acid Coenzyme A Ligase, EC 6.2.1.3
   AMP + nonadecanoyl-CoA + PPi <-> ATP + CoA + nonadecylic acid  (endoplasmic reticulum)
   Genes: ACSL5 or MEIKIN or ACSL3 or ACSBG2 or ACSL4 or ACSBG1 or ACSL1 or ACSL6 or SLC27A2

21. Long-Chain-Fatty-Acid Coenzyme A Ligase, EC 6.2.1.3
   AMP + eicosanoyl-CoA + PPi <-> ATP + CoA + eicosanoate  (endoplasmic reticulum)
   Genes: ACSL5 or MEIKIN or ACSL3 or ACSBG2 or ACSL4 or ACSBG1 or ACSL1 or ACSL6 or SLC27A2

22. Long-Chain-Fatty-Acid Coenzyme A Ligase, EC 6.2.1.3
   (11Z)-eicosenoyl-CoA + AMP + PPi <-> ATP + cis-gondoic acid + CoA  (endoplasmic reticulum)
   Genes: ACSL5 or MEIKIN or ACSL3 or ACSBG2 or ACSL4 or ACSBG1 or ACSL1 or ACSL6 or SLC27A2

23. Long-Chain-Fatty-Acid Coenzyme A Ligase, EC 6.2.1.3
   (13Z)-eicosenoic acid + ATP + CoA <-> (13Z)-eicosenoyl-CoA + AMP + PPi  (endoplasmic reticulum)
   Genes: ACSL5 or MEIKIN or ACSL3 or ACSBG2 or ACSL4 or ACSBG1 or ACSL1 or ACSL6 or SLC27A2

24. Long-Chain-Fatty-Acid Coenzyme A Ligase, EC 6.2.1.3
   9-eicosenoic acid + ATP + CoA <-> 9-eicosenoyl-CoA + AMP + PPi  (endoplasmic reticulum)
   Genes: ACSL5 or MEIKIN or ACSL3 or ACSBG2 or ACSL4 or ACSBG1 or ACSL1 or ACSL6 or SLC27A2

25. Long-Chain-Fatty-Acid Coenzyme A Ligase, EC 6.2.1.3
   (8Z,11Z)-eicosadienoyl-CoA + AMP + PPi <-> 8,11-eicosadienoic acid + ATP + CoA  (endoplasmic reticulum)
   Genes: ACSL5 or MEIKIN or ACSL3 or ACSBG2 or ACSL4 or ACSBG1 or ACSL1 or ACSL6 or SLC27A2

26. Long-Chain-Fatty-Acid Coenzyme A Ligase, EC 6.2.1.3
   (5Z,8Z,11Z)-eicosatrienoyl-CoA + AMP + PPi <-> ATP + CoA + mead acid  (endoplasmic reticulum)
   Genes: ACSL5 or MEIKIN or ACSL3 or ACSBG2 or ACSL4 or ACSBG1 or ACSL1 or ACSL6 or SLC27A2

27. Long-Chain-Fatty-Acid Coenzyme A Ligase, EC 6.2.1.3
   AMP + heneicosanoyl-CoA + PPi <-> ATP + CoA + henicosanoic acid  (endoplasmic reticulum)
   Genes: ACSL5 or MEIKIN or ACSL3 or ACSBG2 or ACSL4 or ACSBG1 or ACSL1 or ACSL6 or SLC27A2

28. Long-Chain-Fatty-Acid Coenzyme A Ligase, EC 6.2.1.3
   AMP + docosanoyl-CoA + PPi <-> ATP + behenic acid + CoA  (endoplasmic reticulum)
   Genes: ACSL5 or MEIKIN or ACSL3 or ACSBG2 or ACSL4 or ACSBG1 or ACSL1 or ACSL6 or SLC27A2

29. Long-Chain-Fatty-Acid Coenzyme A Ligase, EC 6.2.1.3
   (13Z)-docosenoyl-CoA + AMP + PPi <-> ATP + cis-erucic acid + CoA  (endoplasmic reticulum)
   Genes: ACSL5 or MEIKIN or ACSL3 or ACSBG2 or ACSL4 or ACSBG1 or ACSL1 or ACSL6 or SLC27A2

30. Long-Chain-Fatty-Acid Coenzyme A Ligase, EC 6.2.1.3
   (11Z)-docosenoyl-CoA + AMP + PPi <-> ATP + cis-cetoleic acid + CoA  (endoplasmic reticulum)
   Genes: ACSL5 or MEIKIN or ACSL3 or ACSBG2 or ACSL4 or ACSBG1 or ACSL1 or ACSL6 or SLC27A2

31. Long-Chain-Fatty-Acid Coenzyme A Ligase, EC 6.2.1.3
   AMP + PPi + tricosanoyl-CoA <-> ATP + CoA + tricosanoic acid  (endoplasmic reticulum)
   Genes: ACSL5 or MEIKIN or ACSL3 or ACSBG2 or ACSL4 or ACSBG1 or ACSL1 or ACSL6 or SLC27A2

32. Long-Chain-Fatty-Acid Coenzyme A Ligase, EC 6.2.1.3
   AMP + PPi + tetracosanoyl-CoA <-> ATP + CoA + lignocerate  (endoplasmic reticulum)
   Genes: ACSL5 or MEIKIN or ACSL3 or ACSBG2 or ACSL4 or ACSBG1 or ACSL1 or ACSL6 or SLC27A2

33. Long-Chain-Fatty-Acid Coenzyme A Ligase, EC 6.2.1.3
   (15Z)-tetracosenoyl-CoA + AMP + PPi <-> ATP + CoA + nervonic acid  (endoplasmic reticulum)
   Genes: ACSL5 or MEIKIN or ACSL3 or ACSBG2 or ACSL4 or ACSBG1 or ACSL1 or ACSL6 or SLC27A2

34. Long-Chain-Fatty-Acid Coenzyme A Ligase, EC 6.2.1.3
   AMP + hexacosanoyl-CoA + PPi <-> ATP + cerotic acid + CoA  (endoplasmic reticulum)
   Genes: ACSL5 or MEIKIN or ACSL3 or ACSBG2 or ACSL4 or ACSBG1 or ACSL1 or ACSL6 or SLC27A2

35. Long-Chain-Fatty-Acid Coenzyme A Ligase, EC 6.2.1.3
   AMP + hexacosenoyl-CoA + PPi <-> ATP + CoA + ximenic acid  (endoplasmic reticulum)
   Genes: ACSL5 or MEIKIN or ACSL3 or ACSBG2 or ACSL4 or ACSBG1 or ACSL1 or ACSL6 or SLC27A2

36. HMR_2981, EC 6.2.1.3
   AMP + linolenoyl-CoA + PPi <-> ATP + CoA + linolenate  (endoplasmic reticulum)
   Genes: ACSL5 or MEIKIN or ACSL3 or ACSBG2 or ACSL4 or ACSBG1 or ACSL1 or ACSL6 or SLC27A2

37. Long-Chain-Fatty-Acid Coenzyme A Ligase, EC 6.2.1.3
   (6Z,9Z,12Z,15Z)-octadecatetraenoyl-CoA + AMP + PPi <-> ATP + CoA + stearidonic acid  (endoplasmic reticulum)
   Genes: ACSL5 or MEIKIN or ACSL3 or ACSBG2 or ACSL4 or ACSBG1 or ACSL1 or ACSL6 or SLC27A2

38. Long-Chain-Fatty-Acid Coenzyme A Ligase, EC 6.2.1.3
   (8Z,11Z,14Z,17Z)-eicosatetraenoyl-CoA + AMP + PPi <-> ATP + CoA + omega-3-arachidonic acid  (endoplasmic reticulum)
   Genes: ACSL5 or MEIKIN or ACSL3 or ACSBG2 or ACSL4 or ACSBG1 or ACSL1 or ACSL6 or SLC27A2

39. HMR_2984, EC 6.2.1.3
   (5Z,8Z,11Z,14Z,17Z)-eicosapentaenoyl-CoA + AMP + PPi <-> ATP + CoA + EPA  (endoplasmic reticulum)
   Genes: ACSL5 or MEIKIN or ACSL3 or ACSBG2 or ACSL4 or ACSBG1 or ACSL1 or ACSL6 or SLC27A2
   Evidence: PMID 10479480, 9784915

40. Long-Chain-Fatty-Acid Coenzyme A Ligase, EC 6.2.1.3
   (7Z,10Z,13Z,16Z,19Z)-docosapentaenoyl-CoA + AMP + PPi <-> ATP + CoA + DPA  (endoplasmic reticulum)
   Genes: ACSL5 or MEIKIN or ACSL3 or ACSBG2 or ACSL4 or ACSBG1 or ACSL1 or ACSL6 or SLC27A2

41. Long-Chain-Fatty-Acid Coenzyme A Ligase, EC 6.2.1.3
   (9Z,12Z,15Z,18Z,21Z)-TPA + ATP + CoA <-> (9Z,12Z,15Z,18Z,21Z)-tetracosapentaenoyl-CoA + AMP + PPi  (endoplasmic reticulum)
   Genes: ACSL5 or MEIKIN or ACSL3 or ACSBG2 or ACSL4 or ACSBG1 or ACSL1 or ACSL6 or SLC27A2

42. HMR_2987, EC 6.2.1.3
   (6Z,9Z,12Z,15Z,18Z,21Z)-THA + ATP + CoA <-> (6Z,9Z,12Z,15Z,18Z,21Z)-tetracosahexaenoyl-CoA + AMP + PPi  (endoplasmic reticulum)
   Genes: ACSL5 or MEIKIN or ACSL3 or ACSBG2 or ACSL4 or ACSBG1 or ACSL1 or ACSL6 or SLC27A2
   Evidence: PMID 9784915

43. Long-Chain-Fatty-Acid Coenzyme A Ligase, EC 6.2.1.3
   (4Z,7Z,10Z,13Z,16Z,19Z)-docosahexaenoyl-CoA + AMP + PPi <-> ATP + CoA + DHA  (endoplasmic reticulum)
   Genes: ACSL5 or MEIKIN or ACSL3 or ACSBG2 or ACSL4 or ACSBG1 or ACSL1 or ACSL6 or SLC27A2

44. Long-Chain-Fatty-Acid Coenzyme A Ligase, EC 6.2.1.3
   (11Z,14Z,17Z)-eicosatrienoic acid + ATP + CoA <-> (11Z,14Z,17Z)-eicosatrienoyl-CoA + AMP + PPi  (endoplasmic reticulum)
   Genes: ACSL5 or MEIKIN or ACSL3 or ACSBG2 or ACSL4 or ACSBG1 or ACSL1 or ACSL6 or SLC27A2

45. Long-Chain-Fatty-Acid Coenzyme A Ligase, EC 6.2.1.3
   13,16,19-docosatrienoic acid + ATP + CoA <-> 13,16,19-docosatrienoyl-CoA + AMP + PPi  (endoplasmic reticulum)
   Genes: ACSL5 or MEIKIN or ACSL3 or ACSBG2 or ACSL4 or ACSBG1 or ACSL1 or ACSL6 or SLC27A2

46. HMR_2991, EC 6.2.1.3
   AMP + linoleoyl-CoA + PPi <-> ATP + CoA + linoleate  (endoplasmic reticulum)
   Genes: ACSL5 or MEIKIN or ACSL3 or ACSBG2 or ACSL4 or ACSBG1 or ACSL1 or ACSL6 or SLC27A2
   Evidence: PMID 8584017

47. HMR_2992, EC 6.2.1.3
   AMP + gamma-linolenoyl-CoA + PPi <-> ATP + CoA + gamma-linolenate  (endoplasmic reticulum)
   Genes: ACSL5 or MEIKIN or ACSL3 or ACSBG2 or ACSL4 or ACSBG1 or ACSL1 or ACSL6 or SLC27A2
   Evidence: PMID 8584017

48. Long-Chain-Fatty-Acid Coenzyme A Ligase, EC 6.2.1.3
   AMP + dihomo-gamma-linolenoyl-CoA + PPi <-> ATP + CoA + dihomo-gamma-linolenate  (endoplasmic reticulum)
   Genes: ACSL5 or MEIKIN or ACSL3 or ACSBG2 or ACSL4 or ACSBG1 or ACSL1 or ACSL6 or SLC27A2

49. HMR_2996, EC 6.2.1.3
   AMP + arachidonyl-CoA + PPi <-> arachidonate + ATP + CoA  (endoplasmic reticulum)
   Genes: ACSL5 or MEIKIN or ACSL3 or ACSBG2 or ACSL4 or ACSBG1 or ACSL1 or ACSL6 or SLC27A2
   Evidence: PMID 8584017, 12525535, 11889465

50. Long-Chain-Fatty-Acid Coenzyme A Ligase, EC 6.2.1.3
   (7Z,10Z,13Z,16Z)-docosatetraenoyl-CoA + AMP + PPi <-> adrenic acid + ATP + CoA  (endoplasmic reticulum)
   Genes: ACSL5 or MEIKIN or ACSL3 or ACSBG2 or ACSL4 or ACSBG1 or ACSL1 or ACSL6 or SLC27A2

51. Long-Chain-Fatty-Acid Coenzyme A Ligase, EC 6.2.1.3
   (9Z,12Z,15Z,18Z)-TTA + ATP + CoA <-> (9Z,12Z,15Z,18Z)-tetracosatetraenoyl-CoA + AMP + PPi  (endoplasmic reticulum)
   Genes: ACSL5 or MEIKIN or ACSL3 or ACSBG2 or ACSL4 or ACSBG1 or ACSL1 or ACSL6 or SLC27A2

52. HMR_3000, EC 6.2.1.3
   (6Z,9Z,12Z,15Z,18Z)-TPA + ATP + CoA <-> (6Z,9Z,12Z,15Z,18Z)-tetracosapentaenoyl-CoA + AMP + PPi  (endoplasmic reticulum)
   Genes: ACSL5 or MEIKIN or ACSL3 or ACSBG2 or ACSL4 or ACSBG1 or ACSL1 or ACSL6 or SLC27A2
   Evidence: PMID 10479480, 9784915

53. Long-Chain-Fatty-Acid Coenzyme A Ligase, EC 6.2.1.3
   (4Z,7Z,10Z,13Z,16Z)-DPA + ATP + CoA <-> (4Z,7Z,10Z,13Z,16Z)-docosapentaenoyl-CoA + AMP + PPi  (endoplasmic reticulum)
   Genes: ACSL5 or MEIKIN or ACSL3 or ACSBG2 or ACSL4 or ACSBG1 or ACSL1 or ACSL6 or SLC27A2

54. Long-Chain-Fatty-Acid Coenzyme A Ligase, EC 6.2.1.3
   (11Z,14Z)-eicosadienoic acid + ATP + CoA <-> (11Z,14Z)-eicosadienoyl-CoA + AMP + PPi  (endoplasmic reticulum)
   Genes: ACSL5 or MEIKIN or ACSL3 or ACSBG2 or ACSL4 or ACSBG1 or ACSL1 or ACSL6 or SLC27A2

55. Long-Chain-Fatty-Acid Coenzyme A Ligase, EC 6.2.1.3
   (13Z,16Z)-docosadienoic acid + ATP + CoA <-> (13Z,16Z)-docosadienoyl-CoA + AMP + PPi  (endoplasmic reticulum)
   Genes: ACSL5 or MEIKIN or ACSL3 or ACSBG2 or ACSL4 or ACSBG1 or ACSL1 or ACSL6 or SLC27A2

Genes: ACSL5, MEIKIN, ACSL3, ACSBG2, ACSL4, ACSBG1, ACSL1, ACSL6, SLC27A2, ACOT4

Subsystem: Fatty acid activation (endoplasmic reticular)